Organism: Homo sapiens
Evidence: text mining, prediction, high-throughput screens or automatic expansion of pathway diagrams; not curated as such by hand

Text-mined or predicted regulation:
- NFIX (Nuclear factor 1 X-type) induces transcription of [this gene product] [ExTRI; PMID 20178747]
- NR4A1 (Nuclear receptor subfamily 4immunitygroup A member 1) induces transcription of [this gene product] [ExTRI; PMID 22049082]
- PAX7 (Paired box protein Pax-7) induces transcription of [this gene product] [ExTRI; PMID 20178747]
- SP3 (Transcription factor Sp3) represses transcription of [this gene product] [ExTRI, GEREDB; PMID 9748288]
- ZNF148 (Zinc finger protein 148) represses transcription of [this gene product] [GEREDB; PMID 9925940]
- Transcription factors without a cited paper, each regulates transcription of [this gene product]: CEBPA, E2F4, HNF4A, TFAP2C [PAZAR, DoRothEA confidence D]; CTCF [ENCODE-distal, PAZAR, DoRothEA confidence D]; CXXC4, E2F1, E2F6, ELF1, ELK4, ETS1, ETV1, ETV4, GABPA, HBP1, HMGN3, KLF1, KLF5, PBX3, RARA, SP4, TBP, ZBTB33, ZNF207 [ReMap, DoRothEA confidence D]; EP300, RAD21, USF1 [ENCODE-distal]; FOS [HOCOMOCO, PAZAR, DoRothEA confidence C]; SIX5 [ENCODE-distal, ReMap, DoRothEA confidence D]

Intercellular roles and location: ecm, extracellular, intracellular

Target: ENO3
Identifier: P13929
Protein name: Beta-enolase